cokagem C.okamuranus carotenoid curated: S-adenosyl-L-methionine cycle II
Organism: Cladosiphon okamuranus
3 reactions and 7 genes.

- S-adenosyl-L-homocysteine + H2O <-> adenosine + L-homocysteine in the cytosol. adenosylhomocysteinase, encoded by g14115.t1.
- L-homocysteine + 5-methyltetrahydropteroyl tri-L-glutamate <-> tetrahydropteroyl tri-L-glutamate + L-methionine in the cytosol. 5-methyltetrahydropteroyltriglutamate-homocysteine S-methyltransferase, encoded by (g13926.t1) or (g12797.t1) or (g11821.t1) or (g6177.t1) or (g7231.t1).
- L-methionine + H2O + ATP -> phosphate + S-adenosyl-L-methionine + diphosphate in the cytosol. methionine adenosyltransferase, encoded by g16750.t1.

Genes: g14115.t1, g13926.t1, g12797.t1, g11821.t1, g6177.t1, g7231.t1, g16750.t1